Protein biosynthesis > ribosome biogenesis > large ribosomal subunit (LSU) > LSU proteome > component RPL37a
Tripterygium wilfordii, MapMan bin assignment (PLAZA 5.0)

Identifier: 17.1.2.1.40
Parent bin: Protein biosynthesis > ribosome biogenesis > large ribosomal subunit (LSU) > LSU proteome

Genes assigned to this bin (3):
- TWI14G0404
- TWI23G0945
- TWI59G0979
